Cellular respiration > tricarboxylic acid cycle > isocitrate dehydrogenase heterodimer
Lotus japonicus, MapMan bin assignment (PLAZA 5.0)

Identifier: 2.3.3
Parent bin: Cellular respiration > tricarboxylic acid cycle
Child terms with annotated genes: Cellular respiration > tricarboxylic acid cycle > isocitrate dehydrogenase heterodimer > catalytic component (1); Cellular respiration > tricarboxylic acid cycle > isocitrate dehydrogenase heterodimer > regulatory component (2)

Cellular respiration > tricarboxylic acid cycle > isocitrate dehydrogenase heterodimer > catalytic component (1):
Lj5g0009809

Cellular respiration > tricarboxylic acid cycle > isocitrate dehydrogenase heterodimer > regulatory component (2):
- Lj2g0014905
- Lj4g0020981
